Pseudomonas lurida CFBP13722

Carbohydrate-active enzymes of this genome, by CAZy family (locus or protein name [GenBank protein]).
Taxonomy ID: 244566
Lineage: cellular organisms; Bacteria; Pseudomonadati; Pseudomonadota; Gammaproteobacteria; Pseudomonadales; Pseudomonadaceae; Pseudomonas
Glycoside Hydrolases (GH) in 39 proteins; GlycosylTransferases (GT) in 37 proteins; Polysaccharide Lyases (PL) in 2 proteins; Carbohydrate Esterases (CE) in 5 proteins; Carbohydrate-Binding Modules (CBM) in 9 proteins

GH3
  OQ519_06075 (NagZ) [UZQ75902.1]
  OQ519_06875 (BglX) [UZQ76056.1]
GH8
  OQ519_12250 (BcsZ) [UZQ77082.1]
GH13
  OQ519_01680 [UZQ75072.1]
  OQ519_27715 (TreS) [UZQ74652.1]
  OQ519_27310 [UZQ74577.1]
  OQ519_19055 (TreC) [UZQ73010.1]
  OQ519_01675 (TreS) [UZQ75071.1]
GH15
  OQ519_04130 [UZQ75541.1]
GH17
  OQ519_04990 [UZQ75693.1]
GH17+GT2
  OQ519_07530 [UZQ76181.1]
GH19
  OQ519_27600 [UZQ74630.1]
  OQ519_07870 [UZQ76248.1]
GH23
  OQ519_19075 (MltF) [UZQ73014.1]
  OQ519_03555 [UZQ75434.1]
  OQ519_21175 [UZQ77466.1]
  OQ519_06140 [UZQ75914.1]
  OQ519_05550 [UZQ75802.1]
GH23+CBM50+CBM50
  OQ519_02270 [UZQ75185.1]
GH33
  OQ519_18755 [UZQ72955.1]
GH39
  OQ519_04190 [UZQ75553.1]
GH50
  OQ519_07205 [UZQ76119.1]
GH73
  OQ519_21910 (FlgJ) [UZQ73549.1]
GH77
  OQ519_27315 (MalQ) [UZQ74578.1]
GH102
  OQ519_15880 [UZQ72413.1]
GH103
  OQ519_17360 (MltB) [UZQ72692.1]
  OQ519_17395 [UZQ72698.1]
GH166+CE21
  OQ519_12315 [UZQ77094.1]
GH186
  OQ519_07770 [UZQ76229.1]
  OQ519_11910 [UZQ77409.1]
GHnc
  OQ519_03705 [UZQ75464.1]
  OQ519_26210 [UZQ74363.1]
  OQ519_12615 [UZQ77151.1]
  OQ519_20675 (MltG) [UZQ73312.1]
  OQ519_17365 [UZQ72693.1]
GT2
  OQ519_28230 (ArnC) [UZQ74751.1]
  OQ519_27280 [UZQ74571.1]
  OQ519_11565 [UZQ76955.1]
  OQ519_04170 [UZQ75549.1]
  OQ519_11330 [UZQ76909.1]
  OQ519_12260 (BcsA) [UZQ77084.1]
  OQ519_12950 (PgaC) [UZQ77214.1]
  OQ519_08765 (Alg8) [UZQ76424.1]
GT4
  OQ519_18520 [UZQ72909.1]
  OQ519_04195 [UZQ75554.1]
  OQ519_05685 [UZQ75829.1]
  OQ519_04185 [UZQ75552.1]
  OQ519_11335 [UZQ76910.1]
  OQ519_04200 [UZQ75555.1]
  OQ519_11395 [UZQ76921.1]
  OQ519_12290 (PelF) [UZQ77089.1]
GT5
  OQ519_27325 (GlgA) [UZQ74580.1]
GT9
  OQ519_11400 (WaaC) [UZQ76922.1]
  OQ519_11405 (WaaF) [UZQ76923.1]
GT19
  OQ519_07410 (LpxB) [UZQ76158.1]
GT28
  OQ519_08970 (MurG) [UZQ76465.1]
GT30
  OQ519_11280 (WaaA) [UZQ76899.1]
GT35
  OQ519_12025 [UZQ77039.1]
GT51
  OQ519_15550 (MtgA) [UZQ72351.1]
  OQ519_13850 (PbpC) [UZQ72022.1]
  OQ519_18210 (MrcB) [UZQ72852.1]
  OQ519_11710 [UZQ76982.1]
  OQ519_10605 (PbpC) [UZQ77402.1]
GT83
  OQ519_28215 (ArnT) [UZQ74748.1]
  OQ519_23730 (ArnT) [UZQ73890.1]
GT104
  OQ519_05430 (EarP) [UZQ75779.1]
GT119
  OQ519_08975 (FtsW) [UZQ76466.1]
  OQ519_17355 (RodA) [UZQ77439.1]
GT121
  OQ519_11325 [UZQ76908.1]
GTnc
  OQ519_01745 [UZQ75084.1]
  OQ519_05700 [UZQ75832.1]
PL5
  OQ519_08795 [UZQ76430.1]
PL7
  OQ519_15945 [UZQ72426.1]
CE4
  OQ519_22375 (PuuE) [UZQ73640.1]
CE4+GH153
  OQ519_12955 (PgaB) [UZQ77215.1]
CE9
  OQ519_19105 (NagA) [UZQ73020.1]
CE11
  OQ519_08940 (LpxC) [UZQ76459.1]
CBM5
  OQ519_26700 [UZQ74460.1]
CBM20
  OQ519_24760 [UZQ74087.1]
CBM48+GH13
  OQ519_01670 (GlgB) [UZQ75070.1]
  OQ519_27300 (GlgX) [UZQ74575.1]
  OQ519_27320 (TreZ) [UZQ74579.1]
CBM50
  OQ519_07325 [UZQ76143.1]
  OQ519_12410 (LysM) [UZQ77113.1]
  OQ519_11150 [UZQ76874.1]